Protein biosynthesis > mRNA quality control > NMD Nonsense-Mediated Decay > co-effector protein (UPF2)
Coffea canephora, MapMan bin assignment (PLAZA 5.0)

Identifier: 17.3.2.4
Parent bin: Protein biosynthesis > mRNA quality control > NMD Nonsense-Mediated Decay

Genes assigned to this bin (1):
- Cc09_g02440
